Protein modification > acetylation > NatB N-terminal acetylase complex > auxiliary component NAA25
Chenopodium quinoa, MapMan bin assignment (PLAZA 5.0)

Identifier: 18.2.2.2
Parent bin: Protein modification > acetylation > NatB N-terminal acetylase complex

Genes assigned to this bin (2):
- LOC110688511 (N-terminal acetyltransferase B complex auxiliary subunit NAA25-like)
- LOC110684157 (N-terminal acetyltransferase B complex auxiliary subunit NAA25-like)
